Organism: Arabidopsis thaliana
Source: MapMan bin assignment (MapMan store resource 532)

Genes assigned to this bin (1):
- RPL27 (ribosomal protein large subunit 27)

MapMan bin: Protein biosynthesis > organelle machinery > plastidial ribosome biogenesis > large ribosomal subunit proteome > component bL27c
Identifier: 17.6.2.2.23
Parent bin: Protein biosynthesis > organelle machinery > plastidial ribosome biogenesis > large ribosomal subunit proteome
